MapMan bin: Coenzyme metabolism > chlorophyll metabolism > chlorophyll biosynthesis > chlorophyllide a oxygenase (CAO)
Species: Ceratophyllum demersum
Database: MapMan bin assignment (PLAZA 5.0)
Identifier: 7.13.1.6
Parent bin: Coenzyme metabolism > chlorophyll metabolism > chlorophyll biosynthesis

Genes assigned to this bin (4):
CDE06G1807, CDE08G1676, CDE08G1132, CDE02G4293
